Lysine metabolism in Bartonella apis BBC0122
Subsystem of EMBL GEMs Bartonella apis BBC0122, a genome-scale metabolic model of Bartonella apis BBC0122. It holds 16 reactions and 8 genes.
The model file names no subsystems; reactions are grouped by the subsystem or pathway that their identifiers have in BiGG, VMH, KEGG or MetaCyc, so a group may be only a fragment of its pathway.

- L-Lysine + O2 → CO2 + H+ + H2O + 5-Aminopentanamide in the cytosol. Lysine oxygenase (EC 1.13.12.2), no gene assigned.
- H2O + 5-Aminopentanamide → 5-Aminopentanoate + Ammonia in the cytosol. APENTAMAH (EC 3.5.1.30), encoded by WP_077991581.1.
- 2-Oxoglutarate + 5-Aminopentanoate ⇌ L-Glutamate + 5-Oxopentanoate in the cytosol. 5-aminopentanoate:2-oxoglutarate aminotransferase (EC 2.6.1.48), encoded by WP_077990901.1.
- L-Glutamate + 2 Oxoadipate ⇌ 2-Oxoglutarate + L 2 Aminoadipate in the cytosol. 2 aminoadipate transaminase (EC 2.6.1.39), no gene assigned.
- 2-Oxoglutarate + D-Lysine ⇌ D-Glutamate + 6-Amino-2-oxohexanoate in the cytosol. D Lysine2 oxoglutarate aminotransferase, no gene assigned.
- 6-Amino-2-oxohexanoate ⇌ H2O + Delta1-Piperideine-2-carboxylate in the cytosol. PPD2CSPp spontaneous cyclization reaction, no gene assigned.
- H+ + NADPH + Delta1-Piperideine-2-carboxylate → NADP+ + L-Pipecolate in the cytosol. L PipecolateNADP 2 oxidoreductase (EC 1.5.1.21), no gene assigned.
- O2 + L-Pipecolate → H+ + Hydrogen peroxide + 2,3,4,5-Tetrahydropyridine-2-carboxylate in the cytosol. L Pipecolateoxygen 1 6 oxidoreductase (EC 1.5.3.7), encoded by WP_077993996.1.
- H+ + H2O + 2,3,4,5-Tetrahydropyridine-2-carboxylate ⇌ L 2 Aminoadipate 6 semialdehyde in the cytosol. AAPSAS (EC 1.2.1.31, 1.4.1.18), no gene assigned.
- H2O + NAD+ + L 2 Aminoadipate 6 semialdehyde → 2 H+ + NADH + L 2 Aminoadipate in the cytosol. L-aminoadipate-semialdehyde dehydrogenase (NADH) (EC 1.2.1.31), no gene assigned.
- H2O + NAD+ + 5-Oxopentanoate → 2 H+ + NADH + Glutarate in the cytosol. Glutarate-semialdehyde:NAD+ oxidoreductase (EC 1.2.1.20), encoded by WP_077992887.1 or WP_077992924.1.
- ATP + CoA + Glutarate → ADP + Phosphate + Glutaryl-CoA in the cytosol. Glutaryl-CoA synthetase (EC 6.2.1.6), encoded by WP_077994329.1.
- FAD + H+ + Glutaryl-CoA → Crotonoyl-CoA + CO2 + FADH2 in the cytosol. Glutaryl-CoA dehydrogenase (citosol) (EC 1.3.99.7), no gene assigned.
- L-Lysine ⇌ D-Lysine in the cytosol. Lysine racemase (EC 5.1.1.9), no gene assigned.
- H+ + 2 Oxoadipate + Lipoamide → CO2 + S-Glutaryldihydrolipoamide in the cytosol. 2 Oxoadipatelipoamde 2 oxidoreductase decarboxylating and acceptor succinylating (EC 1.2.4.2), encoded by WP_077994325.1.
- CoA + S-Glutaryldihydrolipoamide → Dihydrolipoamide + Glutaryl-CoA in the cytosol. Glutaryl CoAdihydrolipoamide S succinyltransferase (EC 2.3.1.61), encoded by WP_077994326.1.